MapMan bin: Chromatin organisation > histone chaperone activities > CAF1 histone chaperone complex
Species: Fragaria vesca
Database: MapMan bin assignment (PLAZA 5.0)
Identifier: 12.2.1
Parent bin: Chromatin organisation > histone chaperone activities
Child terms with annotated genes: Chromatin organisation > histone chaperone activities > CAF1 histone chaperone complex > component CAF1a/FAS1 (1); Chromatin organisation > histone chaperone activities > CAF1 histone chaperone complex > component CAF1b/FAS2 (1); Chromatin organisation > histone chaperone activities > CAF1 histone chaperone complex > component CAF1c/MSI (4)

Chromatin organisation > histone chaperone activities > CAF1 histone chaperone complex > component CAF1a/FAS1 (1):
FvH4_6g00081

Chromatin organisation > histone chaperone activities > CAF1 histone chaperone complex > component CAF1b/FAS2 (1):
FvH4_1g24150

Chromatin organisation > histone chaperone activities > CAF1 histone chaperone complex > component CAF1c/MSI (4):
- FvH4_2g01180
- FvH4_1g07500
- FvH4_6g33340
- FvH4_7g08380
